Organism: Coffea canephora
Source: MapMan bin assignment (PLAZA 5.0)

Genes assigned to this bin (1):
- Cc02_g18700

MapMan bin: Protein homeostasis > autophagy > phagophore expansion > membrane shuttling > ATG9-2-18 membrane-recruiting complex > component ATG2
Identifier: 19.3.3.5.1.2
Parent bin: Protein homeostasis > autophagy > phagophore expansion > membrane shuttling > ATG9-2-18 membrane-recruiting complex
